Organism: Homo sapiens
Evidence: text mining, prediction, high-throughput screens or automatic expansion of pathway diagrams; not curated as such by hand

Text-mined or predicted regulation:
Transcription factors without a cited paper, each regulates transcription of [this gene product]: CEBPA, EGR1, FOXA1, GATA2, HNF4A, PRDM14, SOX2, TFAP2C [PAZAR, DoRothEA confidence D]

Intercellular roles and location: intracellular, plasma membrane transmembrane, transmembrane, transmembrane predicted

Target: SERTM1
Identifier: A2A2V5
Protein name: Serine-rich and transmembrane domain-containing protein 1